Organism: Aeromicrobium yanjiei. Proteins placed by automatic annotation (unreviewed entries).

Sub-pathway: UDP-N-acetyl-alpha-D-glucosamine from N-acetyl-alpha-D-glucosamine 1-phosphate
Step 1 of 1: UDP-N-acetylglucosamine diphosphorylase (EC 2.7.7.23); glucosamine-1-phosphate N-acetyltransferase (EC 2.3.1.157). Genes: glmU (GEV26_13890, A0A5Q2MQX9)
  N-acetyl-alpha-D-glucosamine 1-phosphate + UTP + H(+) = UDP-N-acetyl-alpha-D-glucosamine + diphosphate [RHEA:13509]
  alpha-D-glucosamine 1-phosphate + acetyl-CoA = N-acetyl-alpha-D-glucosamine 1-phosphate + CoA + H(+) [RHEA:13725]

Pathway: UDP-N-acetyl-alpha-D-glucosamine biosynthesis (nucleotide-sugar biosynthesis) in Aeromicrobium yanjiei.
